Organism: Halorarum salinum. Proteins placed by automatic annotation (unreviewed entries).

Sub-pathway: AMP from ADP
Step 1 of 1: adenylate kinase (EC 2.7.4.3). Genes: adk (HUG12_16750, A0A7D5LCD1)
  AMP + ATP = 2 ADP [RHEA:12973]

Pathway: AMP biosynthesis via salvage pathway (purine metabolism) in Halorarum salinum.
